Organism: Mesorhizobium hawassense. Proteins placed by automatic annotation (unreviewed entries).

Sub-pathway: L-seryl-tRNA(Sec) from L-serine and tRNA(Sec)
Step 1 of 1: serine--tRNA ligase (EC 6.1.1.11). Genes: serS (DPM33_19320, A0A330HL42)
  tRNA(Sec) + L-serine + ATP = L-seryl-tRNA(Sec) + AMP + diphosphate + H(+) [RHEA:42580]
  tRNA(Ser) + L-serine + ATP = L-seryl-tRNA(Ser) + AMP + diphosphate + H(+) [RHEA:12292]

Pathway: selenocysteinyl-tRNA(Sec) biosynthesis (aminoacyl-trna biosynthesis) in Mesorhizobium hawassense.
